# Lipid metabolism > sphingolipid metabolism > sphingolipid phosphorylation > long-chain base phosphate metabolism > sphingoid long-chain base phosphate phosphatase (SPP1)

Organism: Spirodela polyrhiza
Source: MapMan bin assignment (MapMan store resource 545)

Genes assigned to this bin (1):
- spipo2g0062800

Identifier: 5.4.5.3.3
Parent bin: Lipid metabolism > sphingolipid metabolism > sphingolipid phosphorylation > long-chain base phosphate metabolism
